Regulon: Tp57577_TGAC_v2_gene24243 targets (part 1 of 4)
Species: Trifolium pratense
Database: PlantRegMap
Method: promoter scan with the factor's binding motif, no further support

Genes with the motif in their promoter (3552):
Tp57577_TGAC_v2_gene30167, Tp57577_TGAC_v2_gene36549, Tp57577_TGAC_v2_gene5745, Tp57577_TGAC_v2_gene30728, Tp57577_TGAC_v2_gene1515, Tp57577_TGAC_v2_gene31179, Tp57577_TGAC_v2_gene33270, Tp57577_TGAC_v2_gene29746, Tp57577_TGAC_v2_gene19480, Tp57577_TGAC_v2_gene38911, Tp57577_TGAC_v2_gene30753, Tp57577_TGAC_v2_gene7723, Tp57577_TGAC_v2_gene24105, Tp57577_TGAC_v2_gene19121, Tp57577_TGAC_v2_gene27428, Tp57577_TGAC_v2_gene32905, Tp57577_TGAC_v2_gene39399, Tp57577_TGAC_v2_gene37076, Tp57577_TGAC_v2_gene38826, Tp57577_TGAC_v2_gene10803, Tp57577_TGAC_v2_gene30514, Tp57577_TGAC_v2_gene9230, Tp57577_TGAC_v2_gene39721, Tp57577_TGAC_v2_gene21681, Tp57577_TGAC_v2_gene19712,
Tp57577_TGAC_v2_gene38755, Tp57577_TGAC_v2_gene39073, Tp57577_TGAC_v2_gene24901, Tp57577_TGAC_v2_gene22748, Tp57577_TGAC_v2_gene13717, Tp57577_TGAC_v2_gene1838, Tp57577_TGAC_v2_gene27234, Tp57577_TGAC_v2_gene16160, Tp57577_TGAC_v2_gene15189, Tp57577_TGAC_v2_gene31564, Tp57577_TGAC_v2_gene24142, Tp57577_TGAC_v2_gene38489, Tp57577_TGAC_v2_gene14207, Tp57577_TGAC_v2_gene18264, Tp57577_TGAC_v2_gene34761, Tp57577_TGAC_v2_gene35382, Tp57577_TGAC_v2_gene8296, Tp57577_TGAC_v2_gene34454, Tp57577_TGAC_v2_gene20883, Tp57577_TGAC_v2_gene38935, Tp57577_TGAC_v2_gene11874, Tp57577_TGAC_v2_gene39448, Tp57577_TGAC_v2_gene4445, Tp57577_TGAC_v2_gene2902, Tp57577_TGAC_v2_gene37503,
Tp57577_TGAC_v2_gene34529, Tp57577_TGAC_v2_gene22360, Tp57577_TGAC_v2_gene21686, Tp57577_TGAC_v2_gene11973, Tp57577_TGAC_v2_gene22266, Tp57577_TGAC_v2_gene20326, Tp57577_TGAC_v2_gene26332, Tp57577_TGAC_v2_gene1674, Tp57577_TGAC_v2_gene30662, Tp57577_TGAC_v2_gene33182, Tp57577_TGAC_v2_gene5714, Tp57577_TGAC_v2_gene14718, Tp57577_TGAC_v2_gene15831, Tp57577_TGAC_v2_gene16426, Tp57577_TGAC_v2_gene26413, Tp57577_TGAC_v2_gene37070, Tp57577_TGAC_v2_gene25307, Tp57577_TGAC_v2_gene8059, Tp57577_TGAC_v2_gene27446, Tp57577_TGAC_v2_gene2186, Tp57577_TGAC_v2_gene33476, Tp57577_TGAC_v2_gene26074, Tp57577_TGAC_v2_gene16185, Tp57577_TGAC_v2_gene5296, Tp57577_TGAC_v2_gene22878,
Tp57577_TGAC_v2_gene16173, Tp57577_TGAC_v2_gene5383, Tp57577_TGAC_v2_gene7383, Tp57577_TGAC_v2_gene3723, Tp57577_TGAC_v2_gene28166, Tp57577_TGAC_v2_gene12075, Tp57577_TGAC_v2_gene36292, Tp57577_TGAC_v2_gene19451, Tp57577_TGAC_v2_gene38484, Tp57577_TGAC_v2_gene8555, Tp57577_TGAC_v2_gene25168, Tp57577_TGAC_v2_gene12871, Tp57577_TGAC_v2_gene8416, Tp57577_TGAC_v2_gene4224, Tp57577_TGAC_v2_gene32254, Tp57577_TGAC_v2_gene14525, Tp57577_TGAC_v2_gene6691, Tp57577_TGAC_v2_gene4839, Tp57577_TGAC_v2_gene33502, Tp57577_TGAC_v2_gene13349, Tp57577_TGAC_v2_gene37866, Tp57577_TGAC_v2_gene6014, Tp57577_TGAC_v2_gene12418, Tp57577_TGAC_v2_gene23739, Tp57577_TGAC_v2_gene9303,
Tp57577_TGAC_v2_gene38188, Tp57577_TGAC_v2_gene10493, Tp57577_TGAC_v2_gene1017, Tp57577_TGAC_v2_gene2157, Tp57577_TGAC_v2_gene14844, Tp57577_TGAC_v2_gene35899, Tp57577_TGAC_v2_gene37720, Tp57577_TGAC_v2_gene2808, Tp57577_TGAC_v2_gene34877, Tp57577_TGAC_v2_gene15563, Tp57577_TGAC_v2_gene27558, Tp57577_TGAC_v2_gene28059, Tp57577_TGAC_v2_gene26961, Tp57577_TGAC_v2_gene24449, Tp57577_TGAC_v2_gene14003, Tp57577_TGAC_v2_gene26473, Tp57577_TGAC_v2_gene1348, Tp57577_TGAC_v2_gene33398, Tp57577_TGAC_v2_gene18432, Tp57577_TGAC_v2_gene28571, Tp57577_TGAC_v2_gene8148, Tp57577_TGAC_v2_gene1619, Tp57577_TGAC_v2_gene13163, Tp57577_TGAC_v2_gene25807, Tp57577_TGAC_v2_gene22320,
Tp57577_TGAC_v2_gene26129, Tp57577_TGAC_v2_gene10041, Tp57577_TGAC_v2_gene20955, Tp57577_TGAC_v2_gene5141, Tp57577_TGAC_v2_gene23841, Tp57577_TGAC_v2_gene3587, Tp57577_TGAC_v2_gene6341, Tp57577_TGAC_v2_gene17536, Tp57577_TGAC_v2_gene26810, Tp57577_TGAC_v2_gene4972, Tp57577_TGAC_v2_gene15829, Tp57577_TGAC_v2_gene13658, Tp57577_TGAC_v2_gene16984, Tp57577_TGAC_v2_gene12606, Tp57577_TGAC_v2_gene16623, Tp57577_TGAC_v2_gene39237, Tp57577_TGAC_v2_gene34460, Tp57577_TGAC_v2_gene27174, Tp57577_TGAC_v2_gene30955, Tp57577_TGAC_v2_gene18930, Tp57577_TGAC_v2_gene21040, Tp57577_TGAC_v2_gene12884, Tp57577_TGAC_v2_gene25220, Tp57577_TGAC_v2_gene4119, Tp57577_TGAC_v2_gene22454,
Tp57577_TGAC_v2_gene12407, Tp57577_TGAC_v2_gene24585, Tp57577_TGAC_v2_gene25956, Tp57577_TGAC_v2_gene24220, Tp57577_TGAC_v2_gene22465, Tp57577_TGAC_v2_gene19189, Tp57577_TGAC_v2_gene16793, Tp57577_TGAC_v2_gene37843, Tp57577_TGAC_v2_gene21420, Tp57577_TGAC_v2_gene35752, Tp57577_TGAC_v2_gene25729, Tp57577_TGAC_v2_gene792, Tp57577_TGAC_v2_gene12909, Tp57577_TGAC_v2_gene6565, Tp57577_TGAC_v2_gene16240, Tp57577_TGAC_v2_gene4993, Tp57577_TGAC_v2_gene33762, Tp57577_TGAC_v2_gene19974, Tp57577_TGAC_v2_gene35729, Tp57577_TGAC_v2_gene4712, Tp57577_TGAC_v2_gene33428, Tp57577_TGAC_v2_gene16495, Tp57577_TGAC_v2_gene10311, Tp57577_TGAC_v2_gene2759, Tp57577_TGAC_v2_gene7718,
Tp57577_TGAC_v2_gene21869, Tp57577_TGAC_v2_gene20786, Tp57577_TGAC_v2_gene39621, Tp57577_TGAC_v2_gene31197, Tp57577_TGAC_v2_gene14169, Tp57577_TGAC_v2_gene33079, Tp57577_TGAC_v2_gene5133, Tp57577_TGAC_v2_gene21767, Tp57577_TGAC_v2_gene29474, Tp57577_TGAC_v2_gene17239, Tp57577_TGAC_v2_gene28985, Tp57577_TGAC_v2_gene37811, Tp57577_TGAC_v2_gene2440, Tp57577_TGAC_v2_gene1144, Tp57577_TGAC_v2_gene31347, Tp57577_TGAC_v2_gene35922, Tp57577_TGAC_v2_gene36464, Tp57577_TGAC_v2_gene6126, Tp57577_TGAC_v2_gene20091, Tp57577_TGAC_v2_gene7469, Tp57577_TGAC_v2_gene10867, Tp57577_TGAC_v2_gene37361, Tp57577_TGAC_v2_gene14608, Tp57577_TGAC_v2_gene12489, Tp57577_TGAC_v2_gene15315,
Tp57577_TGAC_v2_gene39221, Tp57577_TGAC_v2_gene8695, Tp57577_TGAC_v2_gene16232, Tp57577_TGAC_v2_gene10595, Tp57577_TGAC_v2_gene6764, Tp57577_TGAC_v2_gene21168, Tp57577_TGAC_v2_gene35600, Tp57577_TGAC_v2_gene28893, Tp57577_TGAC_v2_gene14433, Tp57577_TGAC_v2_gene10125, Tp57577_TGAC_v2_gene1990, Tp57577_TGAC_v2_gene11371, Tp57577_TGAC_v2_gene21776, Tp57577_TGAC_v2_gene10137, Tp57577_TGAC_v2_gene21448, Tp57577_TGAC_v2_gene24907, Tp57577_TGAC_v2_gene32092, Tp57577_TGAC_v2_gene13327, Tp57577_TGAC_v2_gene3579, Tp57577_TGAC_v2_gene29258, Tp57577_TGAC_v2_gene3164, Tp57577_TGAC_v2_gene40384, Tp57577_TGAC_v2_gene5075, Tp57577_TGAC_v2_gene1433, Tp57577_TGAC_v2_gene9643,
Tp57577_TGAC_v2_gene32908, Tp57577_TGAC_v2_gene30573, Tp57577_TGAC_v2_gene5438, Tp57577_TGAC_v2_gene25776, Tp57577_TGAC_v2_gene22496, Tp57577_TGAC_v2_gene3026, Tp57577_TGAC_v2_gene3315, Tp57577_TGAC_v2_gene33507, Tp57577_TGAC_v2_gene17504, Tp57577_TGAC_v2_gene26431, Tp57577_TGAC_v2_gene32201, Tp57577_TGAC_v2_gene30127, Tp57577_TGAC_v2_gene16420, Tp57577_TGAC_v2_gene32213, Tp57577_TGAC_v2_gene33783, Tp57577_TGAC_v2_gene34440, Tp57577_TGAC_v2_gene9827, Tp57577_TGAC_v2_gene37034, Tp57577_TGAC_v2_gene16299, Tp57577_TGAC_v2_gene32326, Tp57577_TGAC_v2_gene36827, Tp57577_TGAC_v2_gene17288, Tp57577_TGAC_v2_gene13830, Tp57577_TGAC_v2_gene14676, Tp57577_TGAC_v2_gene9234,
Tp57577_TGAC_v2_gene24936, Tp57577_TGAC_v2_gene13252, Tp57577_TGAC_v2_gene34297, Tp57577_TGAC_v2_gene19487, Tp57577_TGAC_v2_gene1521, Tp57577_TGAC_v2_gene27508, Tp57577_TGAC_v2_gene20077, Tp57577_TGAC_v2_gene31359, Tp57577_TGAC_v2_gene12668, Tp57577_TGAC_v2_gene534, Tp57577_TGAC_v2_gene25285, Tp57577_TGAC_v2_gene6660, Tp57577_TGAC_v2_gene25084, Tp57577_TGAC_v2_gene40115, Tp57577_TGAC_v2_gene14725, Tp57577_TGAC_v2_gene26475, Tp57577_TGAC_v2_gene27476, Tp57577_TGAC_v2_gene31004, Tp57577_TGAC_v2_gene24108, Tp57577_TGAC_v2_gene23730, Tp57577_TGAC_v2_gene25443, Tp57577_TGAC_v2_gene12204, Tp57577_TGAC_v2_gene12154, Tp57577_TGAC_v2_gene18393, Tp57577_TGAC_v2_gene16368,
Tp57577_TGAC_v2_gene26581, Tp57577_TGAC_v2_gene8749, Tp57577_TGAC_v2_gene3000, Tp57577_TGAC_v2_gene14600, Tp57577_TGAC_v2_gene5385, Tp57577_TGAC_v2_gene31224, Tp57577_TGAC_v2_gene38494, Tp57577_TGAC_v2_gene32749, Tp57577_TGAC_v2_gene20648, Tp57577_TGAC_v2_gene32528, Tp57577_TGAC_v2_gene32243, Tp57577_TGAC_v2_gene12664, Tp57577_TGAC_v2_gene34882, Tp57577_TGAC_v2_gene34371, Tp57577_TGAC_v2_gene9703, Tp57577_TGAC_v2_gene37706, Tp57577_TGAC_v2_gene18735, Tp57577_TGAC_v2_gene9316, Tp57577_TGAC_v2_gene21488, Tp57577_TGAC_v2_gene17580, Tp57577_TGAC_v2_gene18348, Tp57577_TGAC_v2_gene6118, Tp57577_TGAC_v2_gene15210, Tp57577_TGAC_v2_gene7035, Tp57577_TGAC_v2_gene21885,
Tp57577_TGAC_v2_gene23893, Tp57577_TGAC_v2_gene11484, Tp57577_TGAC_v2_gene4459, Tp57577_TGAC_v2_gene10140, Tp57577_TGAC_v2_gene7614, Tp57577_TGAC_v2_gene3491, Tp57577_TGAC_v2_gene25357, Tp57577_TGAC_v2_gene40791, Tp57577_TGAC_v2_gene17687, Tp57577_TGAC_v2_gene34056, Tp57577_TGAC_v2_gene15175, Tp57577_TGAC_v2_gene24898, Tp57577_TGAC_v2_gene37835, Tp57577_TGAC_v2_gene7372, Tp57577_TGAC_v2_gene1570, Tp57577_TGAC_v2_gene29565, Tp57577_TGAC_v2_gene4882, Tp57577_TGAC_v2_gene30250, Tp57577_TGAC_v2_gene29498, Tp57577_TGAC_v2_gene11411, Tp57577_TGAC_v2_gene31178, Tp57577_TGAC_v2_gene22278, Tp57577_TGAC_v2_gene29791, Tp57577_TGAC_v2_gene21733, Tp57577_TGAC_v2_gene28615,
Tp57577_TGAC_v2_gene31925, Tp57577_TGAC_v2_gene11151, Tp57577_TGAC_v2_gene9023, Tp57577_TGAC_v2_gene34739, Tp57577_TGAC_v2_gene2046, Tp57577_TGAC_v2_gene1077, Tp57577_TGAC_v2_gene3757, Tp57577_TGAC_v2_gene36185, Tp57577_TGAC_v2_gene40394, Tp57577_TGAC_v2_gene29831, Tp57577_TGAC_v2_gene21243, Tp57577_TGAC_v2_gene16277, Tp57577_TGAC_v2_gene35320, Tp57577_TGAC_v2_gene32768, Tp57577_TGAC_v2_gene4062, Tp57577_TGAC_v2_gene1100, Tp57577_TGAC_v2_gene19654, Tp57577_TGAC_v2_gene29323, Tp57577_TGAC_v2_gene22571, Tp57577_TGAC_v2_gene18620, Tp57577_TGAC_v2_gene18194, Tp57577_TGAC_v2_gene13254, Tp57577_TGAC_v2_gene27534, Tp57577_TGAC_v2_gene10851, Tp57577_TGAC_v2_gene17597,
Tp57577_TGAC_v2_gene11362, Tp57577_TGAC_v2_gene11380, Tp57577_TGAC_v2_gene32904, Tp57577_TGAC_v2_gene37141, Tp57577_TGAC_v2_gene11854, Tp57577_TGAC_v2_gene34881, Tp57577_TGAC_v2_gene2391, Tp57577_TGAC_v2_gene40824, Tp57577_TGAC_v2_gene8554, Tp57577_TGAC_v2_gene13607, Tp57577_TGAC_v2_gene32639, Tp57577_TGAC_v2_gene3967, Tp57577_TGAC_v2_gene15666, Tp57577_TGAC_v2_gene12353, Tp57577_TGAC_v2_gene16961, Tp57577_TGAC_v2_gene40822, Tp57577_TGAC_v2_gene5824, Tp57577_TGAC_v2_gene9408, Tp57577_TGAC_v2_gene16016, Tp57577_TGAC_v2_gene19867, Tp57577_TGAC_v2_gene38299, Tp57577_TGAC_v2_gene33709, Tp57577_TGAC_v2_gene27007, Tp57577_TGAC_v2_gene36335, Tp57577_TGAC_v2_gene6790,
Tp57577_TGAC_v2_gene37848, Tp57577_TGAC_v2_gene6673, Tp57577_TGAC_v2_gene6423, Tp57577_TGAC_v2_gene32448, Tp57577_TGAC_v2_gene13019, Tp57577_TGAC_v2_gene1532, Tp57577_TGAC_v2_gene10712, Tp57577_TGAC_v2_gene8588, Tp57577_TGAC_v2_gene28955, Tp57577_TGAC_v2_gene13593, Tp57577_TGAC_v2_gene36522, Tp57577_TGAC_v2_gene16044, Tp57577_TGAC_v2_gene13426, Tp57577_TGAC_v2_gene26654, Tp57577_TGAC_v2_gene7744, Tp57577_TGAC_v2_gene38350, Tp57577_TGAC_v2_gene24682, Tp57577_TGAC_v2_gene34855, Tp57577_TGAC_v2_gene2931, Tp57577_TGAC_v2_gene1153, Tp57577_TGAC_v2_gene20268, Tp57577_TGAC_v2_gene18723, Tp57577_TGAC_v2_gene7802, Tp57577_TGAC_v2_gene30071, Tp57577_TGAC_v2_gene24277,
Tp57577_TGAC_v2_gene19731, Tp57577_TGAC_v2_gene10740, Tp57577_TGAC_v2_gene32661, Tp57577_TGAC_v2_gene38054, Tp57577_TGAC_v2_gene40739, Tp57577_TGAC_v2_gene39495, Tp57577_TGAC_v2_gene24592, Tp57577_TGAC_v2_gene17954, Tp57577_TGAC_v2_gene10760, Tp57577_TGAC_v2_gene1670, Tp57577_TGAC_v2_gene2957, Tp57577_TGAC_v2_gene38409, Tp57577_TGAC_v2_gene37903, Tp57577_TGAC_v2_gene15496, Tp57577_TGAC_v2_gene26421, Tp57577_TGAC_v2_gene35607, Tp57577_TGAC_v2_gene26671, Tp57577_TGAC_v2_gene22258, Tp57577_TGAC_v2_gene924, Tp57577_TGAC_v2_gene17312, Tp57577_TGAC_v2_gene6897, Tp57577_TGAC_v2_gene8316, Tp57577_TGAC_v2_gene4798, Tp57577_TGAC_v2_gene16811, Tp57577_TGAC_v2_gene2950,
Tp57577_TGAC_v2_gene1752, Tp57577_TGAC_v2_gene12343, Tp57577_TGAC_v2_gene20002, Tp57577_TGAC_v2_gene33763, Tp57577_TGAC_v2_gene4695, Tp57577_TGAC_v2_gene25281, Tp57577_TGAC_v2_gene29830, Tp57577_TGAC_v2_gene1344, Tp57577_TGAC_v2_gene3550, Tp57577_TGAC_v2_gene16864, Tp57577_TGAC_v2_gene15366, Tp57577_TGAC_v2_gene12174, Tp57577_TGAC_v2_gene36279, Tp57577_TGAC_v2_gene16342, Tp57577_TGAC_v2_gene10234, Tp57577_TGAC_v2_gene38463, Tp57577_TGAC_v2_gene13968, Tp57577_TGAC_v2_gene22439, Tp57577_TGAC_v2_gene22418, Tp57577_TGAC_v2_gene25133, Tp57577_TGAC_v2_gene12444, Tp57577_TGAC_v2_gene12186, Tp57577_TGAC_v2_gene7071, Tp57577_TGAC_v2_gene16500, Tp57577_TGAC_v2_gene32166,
Tp57577_TGAC_v2_gene31955, Tp57577_TGAC_v2_gene24448, Tp57577_TGAC_v2_gene34535, Tp57577_TGAC_v2_gene3003, Tp57577_TGAC_v2_gene23094, Tp57577_TGAC_v2_gene8323, Tp57577_TGAC_v2_gene15545, Tp57577_TGAC_v2_gene17544, Tp57577_TGAC_v2_gene2915, Tp57577_TGAC_v2_gene36187, Tp57577_TGAC_v2_gene4304, Tp57577_TGAC_v2_gene32680, Tp57577_TGAC_v2_gene18171, Tp57577_TGAC_v2_gene15792, Tp57577_TGAC_v2_gene32095, Tp57577_TGAC_v2_gene9261, Tp57577_TGAC_v2_gene30485, Tp57577_TGAC_v2_gene33887, Tp57577_TGAC_v2_gene34355, Tp57577_TGAC_v2_gene13376, Tp57577_TGAC_v2_gene39029, Tp57577_TGAC_v2_gene26339, Tp57577_TGAC_v2_gene37406, Tp57577_TGAC_v2_gene28017, Tp57577_TGAC_v2_gene33004,
Tp57577_TGAC_v2_gene23796, Tp57577_TGAC_v2_gene38213, Tp57577_TGAC_v2_gene27682, Tp57577_TGAC_v2_gene8993, Tp57577_TGAC_v2_gene4624, Tp57577_TGAC_v2_gene9315, Tp57577_TGAC_v2_gene28687, Tp57577_TGAC_v2_gene16225, Tp57577_TGAC_v2_gene20206, Tp57577_TGAC_v2_gene31303, Tp57577_TGAC_v2_gene20216, Tp57577_TGAC_v2_gene38279, Tp57577_TGAC_v2_gene26954, Tp57577_TGAC_v2_gene34915, Tp57577_TGAC_v2_gene1716, Tp57577_TGAC_v2_gene11282, Tp57577_TGAC_v2_gene2779, Tp57577_TGAC_v2_gene33051, Tp57577_TGAC_v2_gene17052, Tp57577_TGAC_v2_gene3303, Tp57577_TGAC_v2_gene6343, Tp57577_TGAC_v2_gene19600, Tp57577_TGAC_v2_gene14957, Tp57577_TGAC_v2_gene1062, Tp57577_TGAC_v2_gene22133,
Tp57577_TGAC_v2_gene23673, Tp57577_TGAC_v2_gene28262, Tp57577_TGAC_v2_gene24414, Tp57577_TGAC_v2_gene11989, Tp57577_TGAC_v2_gene39148, Tp57577_TGAC_v2_gene32477, Tp57577_TGAC_v2_gene27691, Tp57577_TGAC_v2_gene2945, Tp57577_TGAC_v2_gene18552, Tp57577_TGAC_v2_gene20632, Tp57577_TGAC_v2_gene38416, Tp57577_TGAC_v2_gene18496, Tp57577_TGAC_v2_gene16810, Tp57577_TGAC_v2_gene4688, Tp57577_TGAC_v2_gene16783, Tp57577_TGAC_v2_gene40595, Tp57577_TGAC_v2_gene15628, Tp57577_TGAC_v2_gene11223, Tp57577_TGAC_v2_gene27357, Tp57577_TGAC_v2_gene8333, Tp57577_TGAC_v2_gene23884, Tp57577_TGAC_v2_gene16620, Tp57577_TGAC_v2_gene14853, Tp57577_TGAC_v2_gene37666, Tp57577_TGAC_v2_gene24479,
Tp57577_TGAC_v2_gene1757, Tp57577_TGAC_v2_gene28570, Tp57577_TGAC_v2_gene20728, Tp57577_TGAC_v2_gene304, Tp57577_TGAC_v2_gene36521, Tp57577_TGAC_v2_gene35272, Tp57577_TGAC_v2_gene18916, Tp57577_TGAC_v2_gene12696, Tp57577_TGAC_v2_gene21543, Tp57577_TGAC_v2_gene15642, Tp57577_TGAC_v2_gene5860, Tp57577_TGAC_v2_gene3397, Tp57577_TGAC_v2_gene35020, Tp57577_TGAC_v2_gene10976, Tp57577_TGAC_v2_gene10905, Tp57577_TGAC_v2_gene24213, Tp57577_TGAC_v2_gene18763, Tp57577_TGAC_v2_gene30429, Tp57577_TGAC_v2_gene6933, Tp57577_TGAC_v2_gene37207, Tp57577_TGAC_v2_gene17888, Tp57577_TGAC_v2_gene37346, Tp57577_TGAC_v2_gene35046, Tp57577_TGAC_v2_gene33664, Tp57577_TGAC_v2_gene34368,
Tp57577_TGAC_v2_gene37164, Tp57577_TGAC_v2_gene13256, Tp57577_TGAC_v2_gene32839, Tp57577_TGAC_v2_gene17734, Tp57577_TGAC_v2_gene6844, Tp57577_TGAC_v2_gene12718, Tp57577_TGAC_v2_gene3331, Tp57577_TGAC_v2_gene22327, Tp57577_TGAC_v2_gene27588, Tp57577_TGAC_v2_gene32769, Tp57577_TGAC_v2_gene12135, Tp57577_TGAC_v2_gene31764, Tp57577_TGAC_v2_gene5291, Tp57577_TGAC_v2_gene11242, Tp57577_TGAC_v2_gene30478, Tp57577_TGAC_v2_gene7697, Tp57577_TGAC_v2_gene37540, Tp57577_TGAC_v2_gene640, Tp57577_TGAC_v2_gene39205, Tp57577_TGAC_v2_gene15927, Tp57577_TGAC_v2_gene22430, Tp57577_TGAC_v2_gene11035, Tp57577_TGAC_v2_gene4278, Tp57577_TGAC_v2_gene4790, Tp57577_TGAC_v2_gene29570,
Tp57577_TGAC_v2_gene21751, Tp57577_TGAC_v2_gene26723, Tp57577_TGAC_v2_gene16036, Tp57577_TGAC_v2_gene3163, Tp57577_TGAC_v2_gene23074, Tp57577_TGAC_v2_gene16831, Tp57577_TGAC_v2_gene25742, Tp57577_TGAC_v2_gene27482, Tp57577_TGAC_v2_gene32545, Tp57577_TGAC_v2_gene27486, Tp57577_TGAC_v2_gene19460, Tp57577_TGAC_v2_gene34270, Tp57577_TGAC_v2_gene38123, Tp57577_TGAC_v2_gene15053, Tp57577_TGAC_v2_gene9783, Tp57577_TGAC_v2_gene2939, Tp57577_TGAC_v2_gene17807, Tp57577_TGAC_v2_gene9680, Tp57577_TGAC_v2_gene11617, Tp57577_TGAC_v2_gene6340, Tp57577_TGAC_v2_gene5750, Tp57577_TGAC_v2_gene774, Tp57577_TGAC_v2_gene3952, Tp57577_TGAC_v2_gene26168, Tp57577_TGAC_v2_gene9523,
Tp57577_TGAC_v2_gene4072, Tp57577_TGAC_v2_gene39007, Tp57577_TGAC_v2_gene39258, Tp57577_TGAC_v2_gene20265, Tp57577_TGAC_v2_gene15335, Tp57577_TGAC_v2_gene25926, Tp57577_TGAC_v2_gene38259, Tp57577_TGAC_v2_gene26951, Tp57577_TGAC_v2_gene32227, Tp57577_TGAC_v2_gene7747, Tp57577_TGAC_v2_gene6642, Tp57577_TGAC_v2_gene4424, Tp57577_TGAC_v2_gene17320, Tp57577_TGAC_v2_gene18512, Tp57577_TGAC_v2_gene29037, Tp57577_TGAC_v2_gene28994, Tp57577_TGAC_v2_gene40083, Tp57577_TGAC_v2_gene2920, Tp57577_TGAC_v2_gene25190, Tp57577_TGAC_v2_gene21331, Tp57577_TGAC_v2_gene4446, Tp57577_TGAC_v2_gene6847, Tp57577_TGAC_v2_gene13085, Tp57577_TGAC_v2_gene37119, Tp57577_TGAC_v2_gene2824,
Tp57577_TGAC_v2_gene39538, Tp57577_TGAC_v2_gene26464, Tp57577_TGAC_v2_gene1888, Tp57577_TGAC_v2_gene25194, Tp57577_TGAC_v2_gene21566, Tp57577_TGAC_v2_gene21407, Tp57577_TGAC_v2_gene26118, Tp57577_TGAC_v2_gene20272, Tp57577_TGAC_v2_gene26737, Tp57577_TGAC_v2_gene38523, Tp57577_TGAC_v2_gene13602, Tp57577_TGAC_v2_gene35010, Tp57577_TGAC_v2_gene29397, Tp57577_TGAC_v2_gene39591, Tp57577_TGAC_v2_gene22513, Tp57577_TGAC_v2_gene34742, Tp57577_TGAC_v2_gene2681, Tp57577_TGAC_v2_gene22569, Tp57577_TGAC_v2_gene6492, Tp57577_TGAC_v2_gene10678, Tp57577_TGAC_v2_gene6165, Tp57577_TGAC_v2_gene39238, Tp57577_TGAC_v2_gene26724, Tp57577_TGAC_v2_gene34407, Tp57577_TGAC_v2_gene10437,
Tp57577_TGAC_v2_gene24165, Tp57577_TGAC_v2_gene22656, Tp57577_TGAC_v2_gene30311, Tp57577_TGAC_v2_gene25350, Tp57577_TGAC_v2_gene14222, Tp57577_TGAC_v2_gene9615, Tp57577_TGAC_v2_gene474, Tp57577_TGAC_v2_gene34718, Tp57577_TGAC_v2_gene16059, Tp57577_TGAC_v2_gene17092, Tp57577_TGAC_v2_gene15081, Tp57577_TGAC_v2_gene16458, Tp57577_TGAC_v2_gene34791, Tp57577_TGAC_v2_gene28583, Tp57577_TGAC_v2_gene39697, Tp57577_TGAC_v2_gene13694, Tp57577_TGAC_v2_gene37693, Tp57577_TGAC_v2_gene14973, Tp57577_TGAC_v2_gene33150, Tp57577_TGAC_v2_gene35896, Tp57577_TGAC_v2_gene39191, Tp57577_TGAC_v2_gene13480, Tp57577_TGAC_v2_gene28693, Tp57577_TGAC_v2_gene36134, Tp57577_TGAC_v2_gene2360,
Tp57577_TGAC_v2_gene12076, Tp57577_TGAC_v2_gene9807, Tp57577_TGAC_v2_gene36988, Tp57577_TGAC_v2_gene9581, Tp57577_TGAC_v2_gene16538, Tp57577_TGAC_v2_gene12854, Tp57577_TGAC_v2_gene15166, Tp57577_TGAC_v2_gene26361, Tp57577_TGAC_v2_gene2302, Tp57577_TGAC_v2_gene5552, Tp57577_TGAC_v2_gene36618, Tp57577_TGAC_v2_gene19825, Tp57577_TGAC_v2_gene33809, Tp57577_TGAC_v2_gene40105, Tp57577_TGAC_v2_gene37083, Tp57577_TGAC_v2_gene18302, Tp57577_TGAC_v2_gene20254, Tp57577_TGAC_v2_gene24793, Tp57577_TGAC_v2_gene31712, Tp57577_TGAC_v2_gene15766, Tp57577_TGAC_v2_gene34765, Tp57577_TGAC_v2_gene18709, Tp57577_TGAC_v2_gene39106, Tp57577_TGAC_v2_gene31511, Tp57577_TGAC_v2_gene5941,
Tp57577_TGAC_v2_gene37638, Tp57577_TGAC_v2_gene36087, Tp57577_TGAC_v2_gene562, Tp57577_TGAC_v2_gene38797, Tp57577_TGAC_v2_gene26789, Tp57577_TGAC_v2_gene38476, Tp57577_TGAC_v2_gene25057, Tp57577_TGAC_v2_gene17351, Tp57577_TGAC_v2_gene570, Tp57577_TGAC_v2_gene37844, Tp57577_TGAC_v2_gene9904, Tp57577_TGAC_v2_gene135, Tp57577_TGAC_v2_gene7046, Tp57577_TGAC_v2_gene37363, Tp57577_TGAC_v2_gene21878, Tp57577_TGAC_v2_gene14967, Tp57577_TGAC_v2_gene30990, Tp57577_TGAC_v2_gene37228, Tp57577_TGAC_v2_gene27712, Tp57577_TGAC_v2_gene7759, Tp57577_TGAC_v2_gene7085, Tp57577_TGAC_v2_gene38899, Tp57577_TGAC_v2_gene26347, Tp57577_TGAC_v2_gene38113, Tp57577_TGAC_v2_gene30286,
Tp57577_TGAC_v2_gene3261, Tp57577_TGAC_v2_gene19634, Tp57577_TGAC_v2_gene33370, Tp57577_TGAC_v2_gene35714, Tp57577_TGAC_v2_gene15086, Tp57577_TGAC_v2_gene34135, Tp57577_TGAC_v2_gene24887, Tp57577_TGAC_v2_gene23405, Tp57577_TGAC_v2_gene37419, Tp57577_TGAC_v2_gene18479, Tp57577_TGAC_v2_gene732, Tp57577_TGAC_v2_gene11285, Tp57577_TGAC_v2_gene4219, Tp57577_TGAC_v2_gene19343, Tp57577_TGAC_v2_gene35920, Tp57577_TGAC_v2_gene23910, Tp57577_TGAC_v2_gene26771, Tp57577_TGAC_v2_gene21453, Tp57577_TGAC_v2_gene11898, Tp57577_TGAC_v2_gene1250, Tp57577_TGAC_v2_gene6684, Tp57577_TGAC_v2_gene17064, Tp57577_TGAC_v2_gene34564, Tp57577_TGAC_v2_gene3720, Tp57577_TGAC_v2_gene3146,
Tp57577_TGAC_v2_gene10074, Tp57577_TGAC_v2_gene15890, Tp57577_TGAC_v2_gene23817, Tp57577_TGAC_v2_gene39033, Tp57577_TGAC_v2_gene11888, Tp57577_TGAC_v2_gene9097, Tp57577_TGAC_v2_gene6139, Tp57577_TGAC_v2_gene6183, Tp57577_TGAC_v2_gene31323, Tp57577_TGAC_v2_gene28940, Tp57577_TGAC_v2_gene36820, Tp57577_TGAC_v2_gene23805, Tp57577_TGAC_v2_gene26501, Tp57577_TGAC_v2_gene13145, Tp57577_TGAC_v2_gene5751, Tp57577_TGAC_v2_gene11963, Tp57577_TGAC_v2_gene38744, Tp57577_TGAC_v2_gene34215, Tp57577_TGAC_v2_gene28460, Tp57577_TGAC_v2_gene21744, Tp57577_TGAC_v2_gene31155, Tp57577_TGAC_v2_gene240, Tp57577_TGAC_v2_gene15635, Tp57577_TGAC_v2_gene33457, Tp57577_TGAC_v2_gene27340,
Tp57577_TGAC_v2_gene32271, Tp57577_TGAC_v2_gene17285, Tp57577_TGAC_v2_gene39837, Tp57577_TGAC_v2_gene9106, Tp57577_TGAC_v2_gene27680, Tp57577_TGAC_v2_gene17, Tp57577_TGAC_v2_gene39210, Tp57577_TGAC_v2_gene32405, Tp57577_TGAC_v2_gene18795, Tp57577_TGAC_v2_gene27715, Tp57577_TGAC_v2_gene38790, Tp57577_TGAC_v2_gene9002, Tp57577_TGAC_v2_gene20949, Tp57577_TGAC_v2_gene12528, Tp57577_TGAC_v2_gene22542, Tp57577_TGAC_v2_gene11245, Tp57577_TGAC_v2_gene17575, Tp57577_TGAC_v2_gene11761, Tp57577_TGAC_v2_gene37094, Tp57577_TGAC_v2_gene27449, Tp57577_TGAC_v2_gene11281, Tp57577_TGAC_v2_gene23156, Tp57577_TGAC_v2_gene11435, Tp57577_TGAC_v2_gene10922, Tp57577_TGAC_v2_gene25917,
Tp57577_TGAC_v2_gene12370, Tp57577_TGAC_v2_gene26837, Tp57577_TGAC_v2_gene32122, Tp57577_TGAC_v2_gene10169, Tp57577_TGAC_v2_gene22909, Tp57577_TGAC_v2_gene12646, Tp57577_TGAC_v2_gene17710, Tp57577_TGAC_v2_gene9033, Tp57577_TGAC_v2_gene6415, Tp57577_TGAC_v2_gene23529, Tp57577_TGAC_v2_gene39745, Tp57577_TGAC_v2_gene17871, Tp57577_TGAC_v2_gene28993, Tp57577_TGAC_v2_gene6653, Tp57577_TGAC_v2_gene34635, Tp57577_TGAC_v2_gene27161, Tp57577_TGAC_v2_gene3037, Tp57577_TGAC_v2_gene30685, Tp57577_TGAC_v2_gene31423, Tp57577_TGAC_v2_gene17419, Tp57577_TGAC_v2_gene21587, Tp57577_TGAC_v2_gene14563, Tp57577_TGAC_v2_gene14396, Tp57577_TGAC_v2_gene12022, Tp57577_TGAC_v2_gene39349,
Tp57577_TGAC_v2_gene25769, Tp57577_TGAC_v2_gene28150, Tp57577_TGAC_v2_gene13032, Tp57577_TGAC_v2_gene37812, Tp57577_TGAC_v2_gene19033, Tp57577_TGAC_v2_gene33365, Tp57577_TGAC_v2_gene15163, Tp57577_TGAC_v2_gene400, Tp57577_TGAC_v2_gene19397, Tp57577_TGAC_v2_gene29032, Tp57577_TGAC_v2_gene22704, Tp57577_TGAC_v2_gene23951, Tp57577_TGAC_v2_gene37343, Tp57577_TGAC_v2_gene24491, Tp57577_TGAC_v2_gene35080, Tp57577_TGAC_v2_gene5671, Tp57577_TGAC_v2_gene29001, Tp57577_TGAC_v2_gene32980, Tp57577_TGAC_v2_gene22545, Tp57577_TGAC_v2_gene26120, Tp57577_TGAC_v2_gene28726, Tp57577_TGAC_v2_gene31370, Tp57577_TGAC_v2_gene16394, Tp57577_TGAC_v2_gene34569, Tp57577_TGAC_v2_gene34382,
Tp57577_TGAC_v2_gene9982, Tp57577_TGAC_v2_gene8903, Tp57577_TGAC_v2_gene12292, Tp57577_TGAC_v2_gene32885, Tp57577_TGAC_v2_gene11477, Tp57577_TGAC_v2_gene35427, Tp57577_TGAC_v2_gene32429, Tp57577_TGAC_v2_gene7361, Tp57577_TGAC_v2_gene37818, Tp57577_TGAC_v2_gene39979, Tp57577_TGAC_v2_gene17916, Tp57577_TGAC_v2_gene19859, Tp57577_TGAC_v2_gene40418, Tp57577_TGAC_v2_gene10356, Tp57577_TGAC_v2_gene36642, Tp57577_TGAC_v2_gene7707, Tp57577_TGAC_v2_gene27261, Tp57577_TGAC_v2_gene19695, Tp57577_TGAC_v2_gene20084, Tp57577_TGAC_v2_gene9164, Tp57577_TGAC_v2_gene30686, Tp57577_TGAC_v2_gene22823, Tp57577_TGAC_v2_gene37043, Tp57577_TGAC_v2_gene24590, Tp57577_TGAC_v2_gene39142,
Tp57577_TGAC_v2_gene34580, Tp57577_TGAC_v2_gene32503, Tp57577_TGAC_v2_gene9048, Tp57577_TGAC_v2_gene24540, Tp57577_TGAC_v2_gene37375, Tp57577_TGAC_v2_gene25279, Tp57577_TGAC_v2_gene15696, Tp57577_TGAC_v2_gene22357, Tp57577_TGAC_v2_gene26571, Tp57577_TGAC_v2_gene6348, Tp57577_TGAC_v2_gene21417, Tp57577_TGAC_v2_gene14126, Tp57577_TGAC_v2_gene30115, Tp57577_TGAC_v2_gene1207, Tp57577_TGAC_v2_gene7609, Tp57577_TGAC_v2_gene6589, Tp57577_TGAC_v2_gene15641, Tp57577_TGAC_v2_gene11696, Tp57577_TGAC_v2_gene37621, Tp57577_TGAC_v2_gene26279, Tp57577_TGAC_v2_gene12562, Tp57577_TGAC_v2_gene8313, Tp57577_TGAC_v2_gene11982, Tp57577_TGAC_v2_gene5754, Tp57577_TGAC_v2_gene27079
